Glutathione metabolism in Ursus maritimus

Class: Sulfur metabolism. Proteins placed by automatic annotation (unreviewed entries).

Member: gamma-glutamyltransferase (EC 2.3.2.2); glutathione gamma-glutamate hydrolase (EC 3.4.19.13). Genes: GGT7 (A0A8M1GHC8)
  an N-terminal (5-L-glutamyl)-[peptide] + an alpha-amino acid = 5-L-glutamyl amino acid + an N-terminal L-alpha-aminoacyl-[peptide] [RHEA:23904]
  glutathione + H2O = L-cysteinylglycine + L-glutamate [RHEA:28807]
  an S-substituted glutathione + H2O = an S-substituted L-cysteinylglycine + L-glutamate [RHEA:59468]
Member: gamma-glutamyltransferase (EC 2.3.2.2); glutathione gamma-glutamate hydrolase (EC 3.4.19.13); leukotriene-C4 hydrolase (EC 3.4.19.14). Genes: GGT5 (A0A8M1EXD5)
  an N-terminal (5-L-glutamyl)-[peptide] + an alpha-amino acid = 5-L-glutamyl amino acid + an N-terminal L-alpha-aminoacyl-[peptide] [RHEA:23904]
  glutathione + H2O = L-cysteinylglycine + L-glutamate [RHEA:28807]
  an S-substituted glutathione + H2O = an S-substituted L-cysteinylglycine + L-glutamate [RHEA:59468]
  leukotriene C4 + H2O = leukotriene D4 + L-glutamate [RHEA:31563]
  S-[(2E,6E,10E)-geranylgeranyl]-L-glutathione + H2O = S-[(2E,6E,10E)-geranylgeranyl]-L-cysteinylglycine + L-glutamate [RHEA:65120]
Member: glutathione gamma-glutamate hydrolase (EC 3.4.19.13); gamma-glutamyltransferase (EC 2.3.2.2). Genes: GGT7 (A0A8M1GRD9)
  glutathione + H2O = L-cysteinylglycine + L-glutamate [RHEA:28807]
  an N-terminal (5-L-glutamyl)-[peptide] + an alpha-amino acid = 5-L-glutamyl amino acid + an N-terminal L-alpha-aminoacyl-[peptide] [RHEA:23904]
  an S-substituted glutathione + H2O = an S-substituted L-cysteinylglycine + L-glutamate [RHEA:59468]
Member: glutathione gamma-glutamate hydrolase (EC 3.4.19.13); gamma-glutamyltransferase (EC 2.3.2.2); leukotriene-C4 hydrolase (EC 3.4.19.14). Genes: GGT5 (A0A384CMT2)
  glutathione + H2O = L-cysteinylglycine + L-glutamate [RHEA:28807]
  an N-terminal (5-L-glutamyl)-[peptide] + an alpha-amino acid = 5-L-glutamyl amino acid + an N-terminal L-alpha-aminoacyl-[peptide] [RHEA:23904]
  an S-substituted glutathione + H2O = an S-substituted L-cysteinylglycine + L-glutamate [RHEA:59468]
  leukotriene C4 + H2O = leukotriene D4 + L-glutamate [RHEA:31563]
  S-[(2E,6E,10E)-geranylgeranyl]-L-glutathione + H2O = S-[(2E,6E,10E)-geranylgeranyl]-L-cysteinylglycine + L-glutamate [RHEA:65120]
Member: glutathione gamma-glutamate hydrolase (EC 3.4.19.13); gamma-glutamyltransferase (EC 2.3.2.2). Genes: GGT1 (A0A384CMQ8)
  an S-substituted glutathione + H2O = an S-substituted L-cysteinylglycine + L-glutamate [RHEA:59468]
  an N-terminal (5-L-glutamyl)-[peptide] + an alpha-amino acid = 5-L-glutamyl amino acid + an N-terminal L-alpha-aminoacyl-[peptide] [RHEA:23904]
  glutathione + H2O = L-cysteinylglycine + L-glutamate [RHEA:28807]
